MapMan bin: Protein translocation > peroxisome > importomer translocation system > cargo-receptor system > component Pex7
Species: Vaccinium macrocarpon
Database: MapMan bin assignment (PLAZA 5.0)
Identifier: 23.4.1.1.2
Parent bin: Protein translocation > peroxisome > importomer translocation system > cargo-receptor system

Genes assigned to this bin (1):
- vmacro16064
